DTTP biosynthesis in Gracilibacillus halotolerans

Class: Pyrimidine metabolism. Proteins placed by automatic annotation (unreviewed entries).

Member: thymidylate synthase (EC 2.1.1.45). Genes: thyA (GGQ92_000371, A0A841RKW1)
  dUMP + (6R)-5,10-methylene-5,6,7,8-tetrahydrofolate = 7,8-dihydrofolate + dTMP [RHEA:12104]
